# Mycolic acid biosynthesis - Vibrio ostreae
KEGG pathway vos00074
Organism: Vibrio ostreae (Prokaryotes > Bacteria > other Gammaproteobacteria > Vibrio)
Projected from a reference pathway through KEGG orthologs, so not all of it need apply to this organism.
Only part of this genome's gene assignments is listed here.
Class: Metabolism > Lipid metabolism

Mycolic acids are alpha-alkyl, beta-hydroxy long-chain fatty acids, which are essential components of the cell walls of mycobacteria and related bacteria such as Nocardia and Rhodococcus. The structures of mycolic acids are composed of a meromycolic chain and an alpha-branch. Functional groups and carbon chain lengths vary depending on the genus, species and strain levels of bacteria. Corynebacteria also synthesize mycolic acids, called corynomycolic acids, which are shorter and less modified than mycobacterial mycolic acids. In mycobacteria, the biosynthetic pathway starts with de novo synthesis and elongation of fatty acids by FAS I and FAS II, respectively. FAS II products undergo further elongation, desaturation and modification to produce meromycolic acids, while carboxylation of very-long-chain acyl-CoA further elongated by FAS I yields carboxyacyl-CoA (alpha-branch). Mycolic beta-ketoester formed by condensation of the activated meromycolic chain and the carboxylated acyl chain, upon reduction, leads to the mature mycolate, TMM (trehalose monomycolate). Mycolyltransferase (Ag85) then catalyzes the transfer of a mycolate from TMM to the cell wall arabinogalactan and to other TMMs to form mAGP and TDM (trehalose dimycolate), respectively.

## Reactions
Malonyl-CoA + Acyl-carrier protein => Malonyl-[acyl-carrier protein]. Malonyl-CoA + Acyl-carrier protein <=> CoA + Malonyl-[acyl-carrier protein] (R01626, EC 2.3.1.39). Catalysed by [acyl-carrier-protein] S-malonyltransferase: fabD (KNV97_08020).
Apo-[acyl-carrier protein] => Acyl-carrier protein. CoA + Apo-[acyl-carrier protein] <=> Adenosine 3',5'-bisphosphate + Acyl-carrier protein (R01625, EC 2.7.8.7). Catalysed by holo-[acyl-carrier protein] synthase: acpS (KNV97_21015).
